Organism: Rattus norvegicus (translated from human by orthology)
Modification: phosphorylation

Substrates and sites (the sources may list a subunit or partner of the modifying enzyme):
1. [this protein]: Tyr947 [SIGNOR; PMID 17658244]; Tyr992 [SIGNOR; PMID 10102632]; Tyr1050 [BEL-Large-Corpus, HPRD, KEA, PhosphoSite, RLIMS-P, SIGNOR, phosphoELM; PMID 10579917, 10102632, 11350732, 16286478, 16835467, 17658244, 22393126]; Tyr1050 [SIGNOR; PMID 17658244]; Tyr1055 [BEL-Large-Corpus, HPRD, KEA, PhosphoSite, RLIMS-P, SIGNOR, phosphoELM; PMID 10102632, 10368301, 10579917, 11435426, 11350732, 15212693, 16835467, 17658244, 23536763]; Tyr1055 [SIGNOR; PMID 17658244]; Tyr1171 [BEL-Large-Corpus, HPRD, KEA, PhosphoSite, REACH, RLIMS-P, SIGNOR, phosphoELM; PMID 10579917, 10749680, 11387210, 14532277, 12214271, 15212693, 16835467, 17658244, 19050761, 22348123, 22350787, 22689825, 23895055, 24312323, 24358167, 24786599, 25415226, 25684635, 25967108, 26459808, 27203384, 27612418]; Tyr1171 [PhosphoSite, SIGNOR; PMID 17658244]; Tyr1210 [BEL-Large-Corpus, HPRD, KEA, Li2012, PhosphoSite, RLIMS-P, SIGNOR, phosphoELM; PMID 11387210, 12023952, 12814952, 14724572, 15212693, 16835467, 17658244]; Tyr1210 [SIGNOR; PMID 17658244]
2. Pfn1: Tyr129 [HPRD, PhosphoSite, REACH, Sparser, phosphoELM; PMID 23000962, 27669692]

Enzyme: Kdr